# DNA damage response > nucleotide excision repair (NER) > transcription-coupled nucleotide excision repair (TC-NER) > DNA repair protein (CSB/ERCC6)

Organism: Cucumis sativus
Source: MapMan bin assignment (MapMan store resource 536)

Genes assigned to this bin (1):
- csav3_3g022110

Identifier: 14.6.2.2
Parent bin: DNA damage response > nucleotide excision repair (NER) > transcription-coupled nucleotide excision repair (TC-NER)
